Galactose metabolism in Leuconostoc citreum KM20

Class: Carbohydrate metabolism. Proteins placed by automatic annotation (unreviewed entries).

Member: galactokinase (EC 2.7.1.6). Genes: galK (LCK_00810, B1MYP0)
  alpha-D-galactose + ATP = alpha-D-galactose 1-phosphate + ADP + H(+) [RHEA:13553]
Member: UDP-glucose--hexose-1-phosphate uridylyltransferase (EC 2.7.7.12). Genes: galT (LCK_00811, B1MYP1)
  alpha-D-galactose 1-phosphate + UDP-alpha-D-glucose = alpha-D-glucose 1-phosphate + UDP-alpha-D-galactose [RHEA:13989]
Member: UDP-glucose 4-epimerase (EC 5.1.3.2). Genes: galE (LCK_01509, B1MVS9)
  UDP-alpha-D-glucose = UDP-alpha-D-galactose [RHEA:22168]
